One subsystem of Gut microbiome atlas model msp_1822, a genome-scale metabolic model of unclassified Selenomonas (metagenomic species pangenome msp_1822): 17 reactions.
The model file names no subsystems; reactions are grouped by the subsystem or pathway that their identifiers have in BiGG, VMH, KEGG or MetaCyc, so a group may be only a fragment of its pathway.

reaction | equation | compartment | EC | gene rule | PMID
S-Adenosyl-L-homocysteine homocysteinylribohydrolase | H2O + S-Adenosyl-homocysteine ⇌ Adenine + S-Ribosylhomocysteine | cytosol | 3.2.2.9 | - | -
Acetyl-CoA:L-homoserine O-acetyltransferase | Acetyl-CoA + L-Homoserine → CoA + O-Acetyl-L-homoserine | cytosol | 2.3.1.31 | - | -
O-Acetyl-L-homoserine acetate-lyase (adding methanethiol) | H2S + O-Acetyl-L-homoserine → Acetate + H+ + Homocysteine | cytosol | 2.5.1.49, 4.2.99.8, 4.2.99.10 | - | -
O-Acetyl-L-homoserine succinate-lyase (adding cysteine) | L-Cysteine + O-Acetyl-L-homoserine ⇌ Acetate + Cystathionine | cytosol | 2.5.1.49, 4.2.99.9 | - | -
5-Methyltetrahydrofolate:L-homocysteine S-methyltransferase | 5-Methyltetrahydrofolate + Homocysteine → L-Methionine + Tetrahydrofolate | cytosol | 2.1.1.13, 2.1.1.14 | - | -
ATP:L-methione S-adenosyltransferase | H2O + ATP + L-Methionine ⇌ Phosphate + PPi + S-Adenosyl-L-methionine | cytosol | 2.5.1.6 | - | -
S-Adenosyl-L-methionine carboxy-lyase | S-Adenosyl-L-methionine + H+ → CO2 + S-Adenosylmethioninamine | cytosol | 4.1.1.50 | - | -
O-Acetyl-L-homoserine acetate-lyase (adding methanethiol) | H2S2O3 + O-Acetyl-L-homoserine + trdrd → Acetate + Sulfite + Homocysteine + trdox | cytosol | 2.5.1.49 | - | -
Succinyl-CoA:L-homoserine O-succinyltransferase | Succinyl-CoA + L-Homoserine → CoA + O-Succinyl-L-homoserine | cytosol | 2.3.1.46 | - | -
O-Succinyl-L-homoserine succinate-lyase (adding cysteine) | H2O + O-Succinyl-L-homoserine → NH3 + Succinate + H+ + 2-Oxobutyrate | cytosol | 2.5.1.48, 4.2.99.9 | - | -
O-Succinyl-L-homoserine succinate-lyase (adding cysteine) | H2S + O-Succinyl-L-homoserine → Succinate + H+ + Homocysteine | cytosol | 2.5.1.48, 4.2.99.9, 2.5.1.- | - | -
L-Cystine Lysteine-lyase (deaminating) | H2O + L-Cystine ⇌ NH3 + Pyruvate + Thiocysteine | cytosol | 4.4.1.1, 4.4.1.8 | - | -
3-Mercaptolactate:NAD+ oxidoreductase | NADH + H+ + Mercaptopyruvate → NAD + 3-Mercaptolactate | cytosol | 1.1.1.27 | - | -
L-cysteate bisulfite-lyase (deaminating) | H2O + L-Cysteate → NH3 + Pyruvate + Sulfite | cytosol | 4.4.1.25 | - | -
L-Cysteine L-homocysteine-lyase (deaminating) | H2O + L-Cysteine → NH3 + Pyruvate + H2S | cytosol | 4.1.99.1, 4.4.1.1, 4.4.1.8 | - | -
O3-Acetyl-L-serine acetate-lyase (adding hydrogen sulfide) | H2S + O-Acetyl-L-serine → Acetate + H+ + L-Cysteine | cytosol | 2.5.1.47, 2.5.1.65, 4.2.99.8 | - | -
L-Cysteine:oxygen oxidoreductase | O2 + L-Cysteine → H+ + 3-Sulfinoalanine | cytosol | 1.13.11.20 | - | -

Subsystem: Cysteine and methionine metabolism